Ubiquinone biosynthesis in Pontivivens insulae

Class: Cofactor biosynthesis. Proteins placed by automatic annotation (unreviewed entries).

Member: 4-hydroxybenzoate polyprenyltransferase (EC 2.5.1.39). Genes: ubiA (POI8812_00088, A0A2R8A6C5)
  all-trans-octaprenyl diphosphate + 4-hydroxybenzoate = 4-hydroxy-3-(all-trans-octaprenyl)benzoate + diphosphate [RHEA:27782]
Member: 2-methoxy-6-polyprenyl-1,4-benzoquinol methylase (EC 2.1.1.201); demethylmenaquinone methyltransferase (EC 2.1.1.163). Genes: ubiE_3 (POI8812_00751, A0A2R8A888)
  a 2-methoxy-6-(all-trans-polyprenyl)benzene-1,4-diol + S-adenosyl-L-methionine = a 5-methoxy-2-methyl-3-(all-trans-polyprenyl)benzene-1,4-diol + S-adenosyl-L-homocysteine + H(+) [RHEA:28286]
  a 2-demethylmenaquinol + S-adenosyl-L-methionine = a menaquinol + S-adenosyl-L-homocysteine + H(+) [RHEA:42640]
Member: 3-demethylubiquinol 3-O-methyltransferase (EC 2.1.1.64); 2-polyprenyl-6-hydroxyphenol methylase (EC 2.1.1.222). Genes: ubiG_1 (POI8812_00170, A0A2R8A6N7)
  a 3-demethylubiquinol + S-adenosyl-L-methionine = a ubiquinol + S-adenosyl-L-homocysteine + H(+) [RHEA:44380]
  a 3-(all-trans-polyprenyl)benzene-1,2-diol + S-adenosyl-L-methionine = a 2-methoxy-6-(all-trans-polyprenyl)phenol + S-adenosyl-L-homocysteine + H(+) [RHEA:31411]
Other members. Genes: ubiB (POI8812_00752, A0A2R8A8A4), ubiI (POI8812_01223, A0A2R8AA08), ubiF (POI8812_02916, A0A2R8AEA6)
